Organism: Musicola paradisiaca Ech703. Proteins placed by automatic annotation (unreviewed entries).

Sub-pathway: L-ornithine from N(2)-acetyl-L-ornithine (linear)
Step 1 of 1: acetylornithine deacetylase (EC 3.5.1.16). Genes: argE (Dd703_0194, C6C793)
  N(2)-acetyl-L-ornithine + H2O = L-ornithine + acetate [RHEA:15941]

Sub-pathway: N(2)-acetyl-L-ornithine from L-glutamate
Step 1 of 4: amino-acid N-acetyltransferase (EC 2.3.1.1). Genes: argA (Dd703_3005, C6CC20)
  L-glutamate + acetyl-CoA = N-acetyl-L-glutamate + CoA + H(+) [RHEA:24292]
Step 2 of 4: acetylglutamate kinase (EC 2.7.2.8). Genes: argB (Dd703_0196, C6C795)
  N-acetyl-L-glutamate + ATP = N-acetyl-L-glutamyl 5-phosphate + ADP [RHEA:14629]
Step 3 of 4: N-acetyl-gamma-glutamyl-phosphate reductase (EC 1.2.1.38). Genes: argC (Dd703_0195, C6C794)
  N-acetyl-L-glutamate 5-semialdehyde + phosphate + NADP(+) = N-acetyl-L-glutamyl 5-phosphate + NADPH + H(+) [RHEA:21588]
Step 4 of 4: acetylornithine transaminase (EC 2.6.1.11); succinyldiaminopimelate transaminase (EC 2.6.1.17). Genes: argD (Dd703_0368, C6C837), argD (Dd703_0484, C6C8S4)
  N(2)-acetyl-L-ornithine + 2-oxoglutarate = N-acetyl-L-glutamate 5-semialdehyde + L-glutamate [RHEA:18049]
  N-succinyl-(2S,6S)-2,6-diaminopimelate + 2-oxoglutarate = (S)-2-succinylamino-6-oxoheptanedioate + L-glutamate [RHEA:11960]

Sub-pathway: carbamoyl phosphate from bicarbonate
Step 1 of 1: carbamoyl-phosphate synthase (glutamine-hydrolyzing) (EC 6.3.5.5). Genes: carA (Dd703_0592, C6C9F2)
  hydrogencarbonate + L-glutamine + 2 ATP + H2O = carbamoyl phosphate + L-glutamate + 2 ADP + phosphate + 2 H(+) [RHEA:18633]
  L-glutamine + H2O = L-glutamate + NH4(+) [RHEA:15889]
Step 1 of 1: carbamoyl-phosphate synthase (glutamine-hydrolyzing) (EC 6.3.5.5); carbamoyl-phosphate synthase (ammonia) (EC 6.3.4.16). Genes: carB (Dd703_0593, C6C9F3)
  hydrogencarbonate + L-glutamine + 2 ATP + H2O = carbamoyl phosphate + L-glutamate + 2 ADP + phosphate + 2 H(+) [RHEA:18633]
  hydrogencarbonate + NH4(+) + 2 ATP = carbamoyl phosphate + 2 ADP + phosphate + 2 H(+) [RHEA:18029]

Sub-pathway: L-arginine from L-ornithine and carbamoyl phosphate
Step 2 of 3: argininosuccinate synthase (EC 6.3.4.5). Genes: argG (Dd703_0086, C6C6I6)
  L-citrulline + L-aspartate + ATP = 2-(N(omega)-L-arginino)succinate + AMP + diphosphate + H(+) [RHEA:10932]
Step 3 of 3: argininosuccinate lyase (EC 4.3.2.1). Genes: argH (Dd703_3518, C6C3H9), argH (Dd703_0197, C6C796)
  2-(N(omega)-L-arginino)succinate = fumarate + L-arginine [RHEA:24020]

Not placed at a step:
Other members. Genes: argR (Dd703_3366, C6CE34)

Pathway: L-arginine biosynthesis (amino-acid biosynthesis) in Musicola paradisiaca Ech703.
